Menaquinone biosynthesis in Streptomyces tsukubensis

Class: Quinol/quinone metabolism. Proteins placed by automatic annotation (unreviewed entries).

Sub-pathway: menaquinol from 1,4-dihydroxy-2-naphthoate
Step 2 of 2: demethylmenaquinone methyltransferase (EC 2.1.1.163). Genes: menG (B1H18_16615, A0A1V4A892)
  a 2-demethylmenaquinol + S-adenosyl-L-methionine = a menaquinol + S-adenosyl-L-homocysteine + H(+) [RHEA:42640]

Not placed at a step:
Member: futalosine hydrolase (EC 3.2.2.26). Genes: mqnB (B1H18_30115, A0A1V4A0G8)
  futalosine + H2O = dehypoxanthine futalosine + hypoxanthine [RHEA:25904]
Member: aminodeoxyfutalosine synthase (EC 2.5.1.120). Genes: mqnE (B1H18_16470, A0A1V4A902)
  3-[(1-carboxyvinyl)-oxy]benzoate + S-adenosyl-L-methionine + H2O = 6-amino-6-deoxyfutalosine + hydrogencarbonate + L-methionine + H(+) [RHEA:33075]
Member: cyclic dehypoxanthinyl futalosine synthase (EC 1.21.98.1). Genes: mqnC (B1H18_16605, A0A1V4A7E8)
  dehypoxanthine futalosine + S-adenosyl-L-methionine = cyclic dehypoxanthinylfutalosinate + 5'-deoxyadenosine + L-methionine + H(+) [RHEA:33083]
Member: 5,8-dihydroxy-2-naphthoate synthase (EC 4.1.99.29). Genes: mqnD (B1H18_30110, A0A1V4A1T5)
  cyclic dehypoxanthinylfutalosinate = 1,4-dihydroxy-6-naphthoate + dihydroxyacetone [RHEA:33087]
Member: chorismate dehydratase (EC 4.2.1.151). Genes: mqnA (B1H18_16510, A0A1V4A8Q5)
  chorismate = 3-[(1-carboxyvinyl)-oxy]benzoate + H2O [RHEA:40051]
